Organism: Marinobacter salinus. Proteins placed by automatic annotation (unreviewed entries).

Member: anhydro-N-acetylmuramic acid kinase (EC 2.7.1.170). Genes: anmK (BKP64_12595, A0A1D9GMS2)
  1,6-anhydro-N-acetyl-beta-muramate + ATP + H2O = N-acetyl-D-muramate 6-phosphate + ADP + H(+) [RHEA:24952]
Member: UDP-N-acetylmuramate L-alanyl-gamma-D-glutamyl-meso-2,6-diaminoheptanedioate ligase (EC 6.3.2.45). Genes: mpl (BKP64_11270, A0A1D9GM33)
  UDP-N-acetyl-alpha-D-muramate + L-alanyl-gamma-D-glutamyl-meso-2,6-diaminopimelate + ATP = UDP-N-acetyl-alpha-D-muramoyl-L-alanyl-gamma-D-glutamyl-meso-2,6-diaminopimelate + ADP + phosphate + H(+) [RHEA:29563]

Pathway: peptidoglycan recycling (cell wall biogenesis) in Marinobacter salinus.
